A KEGG organism pathway
Organism: Candidatus Methanomassiliicoccus intestinalis Issoire-Mx1 (Prokaryotes > Archaea > Thermoplasmatota > Methanomassiliicoccus)
Projected from a reference pathway through KEGG orthologs, so not all of it need apply to this organism.

Reaction sequence 1 (genes listed for only part of it)
(1) Pyruvate => (R)-2-Methylmalate. Reaction R07399. No gene is listed for this step.
(2) (R)-2-Methylmalate <=> 2-Methylmaleate. (R)-2-Methylmalate <=> 2-Methylmaleate + H2O (R03896, EC 4.2.1.35). Catalysed by 3-isopropylmalate/(R)-2-methylmalate dehydratase large subunit: MMINT_13340; 3-isopropylmalate/(R)-2-methylmalate dehydratase small subunit: MMINT_13350.
(3) 2-Methylmaleate <=> D-erythro-3-Methylmalate. 2-Methylmaleate + H2O <=> D-erythro-3-Methylmalate (R03898, EC 4.2.1.35). Catalysed by 3-isopropylmalate/(R)-2-methylmalate dehydratase large subunit: MMINT_13340; 3-isopropylmalate/(R)-2-methylmalate dehydratase small subunit: MMINT_13350.
(4) D-erythro-3-Methylmalate <=> 2-Oxobutanoate. 2-Oxobutanoate + CO2 + NADH + H+ <=> D-erythro-3-Methylmalate + NAD+ (R00994, EC 1.1.1.85). Catalysed by 3-isopropylmalate dehydrogenase: MMINT_13360.

Further reactions
- Pyruvate => (S)-2-Acetolactate. (S)-2-Acetolactate + CO2 <=> 2 Pyruvate (R00226, EC 2.2.1.6). Catalysed by acetolactate synthase I/II/III large subunit: MMINT_02270, MMINT_12080; acetolactate synthase I/III small subunit: MMINT_12090.

This pathway is C5-Branched dibasic acid metabolism - Candidatus Methanomassiliicoccus intestinalis Issoire-Mx1.
KEGG pathway mer00660
Class: Metabolism > Carbohydrate metabolism
